Cell cycle organisation > organellar DNA replication > genome stability maintenance > regulatory factor (MSH1)
Lupinus albus, MapMan bin assignment (PLAZA 5.0)

Identifier: 13.5.8.5
Parent bin: Cell cycle organisation > organellar DNA replication > genome stability maintenance

Genes assigned to this bin (1):
- Lalb_Chr02g0150721
